One subsystem of Aliivibrio_sp__A23_bc67__testmultiplegenomes_RAST_fbamodel_SEED_model (TheMEMOLab/SalmonMicrobialGenomeAtlas_SMGA), a genome-scale metabolic model of Aliivibrio sp.: 17 reactions and 17 genes.
The model file names no subsystems; reactions are grouped by the subsystem or pathway that their identifiers have in BiGG, VMH, KEGG or MetaCyc, so a group may be only a fragment of its pathway.

1. ATP:2-dehydro-3-deoxy-D-gluconate 6-phosphotransferase, EC 2.7.1.178, 2.7.1.45
   ATP + 2-keto-3-deoxygluconate -> ADP + H+ + 2-Keto-3-deoxy-6-phosphogluconate  (cytosol_0)
   Genes: Aliivibrio_sp._A23_bc67__testmultiplegenomes.RAST.CDS.3491

2. 2 dehydro 3 deoxy D gluconate 6 phosphate D glyceraldehyde 3 phosphate lyase, EC 4.1.2.-, 4.1.2.14
   2-Keto-3-deoxy-6-phosphogluconate -> Pyruvate + Glyceraldehyde3-phosphate  (cytosol_0)
   Genes: Aliivibrio_sp._A23_bc67__testmultiplegenomes.RAST.CDS.3492 or Aliivibrio_sp._A23_bc67__testmultiplegenomes.RAST.CDS.154 or Aliivibrio_sp._A23_bc67__testmultiplegenomes.RAST.CDS.1704

3. sedoheptulose 7 phosphate D glyceraldehyde 3 phosphate glyceronetransferase, EC 2.2.1.2
   Glyceraldehyde3-phosphate + Sedoheptulose7-phosphate <-> D-fructose-6-phosphate + D-Erythrose4-phosphate  (cytosol_0)
   Genes: Aliivibrio_sp._A23_bc67__testmultiplegenomes.RAST.CDS.2847

4. Sedoheptulose 7 phosphate D glyceraldehyde 3 phosphate glycolaldehyde transferase, EC 2.2.1.1
   Glyceraldehyde3-phosphate + Sedoheptulose7-phosphate <-> ribose-5-phosphate + D-Xylulose5-phosphate  (cytosol_0)
   Genes: Aliivibrio_sp._A23_bc67__testmultiplegenomes.RAST.CDS.2605 or Aliivibrio_sp._A23_bc67__testmultiplegenomes.RAST.CDS.2846

5. D ribose 5 phosphate aldose ketose isomerase, EC 5.3.1.6
   ribose-5-phosphate <-> D-Ribulose5-phosphate  (cytosol_0)
   Genes: Aliivibrio_sp._A23_bc67__testmultiplegenomes.RAST.CDS.694

6. D-Ribulose-5-phosphate 3-epimerase, EC 5.1.3.1
   D-Ribulose5-phosphate <-> D-Xylulose5-phosphate  (cytosol_0)
   Genes: Aliivibrio_sp._A23_bc67__testmultiplegenomes.RAST.CDS.515

7. ATP D ribose 5 phosphate diphosphotransferase, EC 2.7.6.1
   ATP + ribose-5-phosphate <-> AMP + H+ + PRPP  (cytosol_0)
   Genes: Aliivibrio_sp._A23_bc67__testmultiplegenomes.RAST.CDS.2256

8. D-Ribose 1,5-phosphomutase, EC 5.4.2.2, 5.4.2.7
   Ribose 1-phosphate <-> ribose-5-phosphate  (cytosol_0)
   Genes: Aliivibrio_sp._A23_bc67__testmultiplegenomes.RAST.CDS.2525

9. 2 deoxy D ribose 5 phosphate acetaldehyde lyase D glyceraldehyde 3 phosphate forming, EC 4.1.2.4
   deoxyribose-5-phosphate <-> Acetaldehyde + Glyceraldehyde3-phosphate  (cytosol_0)
   Genes: Aliivibrio_sp._A23_bc67__testmultiplegenomes.RAST.CDS.2527

10. 6-Phospho-D-glucono-1,5-lactone lactonohydrolase, EC 3.1.1.31
   H2O + 6-phospho-D-glucono-1-5-lactone -> H+ + 6-Phospho-D-gluconate  (cytosol_0)
   Genes: Aliivibrio_sp._A23_bc67__testmultiplegenomes.RAST.CDS.3118

11. 6 Phospho D gluconate hydro lyase2 dehydro 3 deoxy 6 phospho D gluconate forming, EC 4.2.1.12
   6-Phospho-D-gluconate -> H2O + 2-Keto-3-deoxy-6-phosphogluconate  (cytosol_0)
   Genes: Aliivibrio_sp._A23_bc67__testmultiplegenomes.RAST.CDS.1707

12. 6-Phospho-D-gluconate:NADP+ 2-oxidoreductase (decarboxylating), EC 1.1.1.351, 1.1.1.44
   NADP + 6-Phospho-D-gluconate -> NADPH + CO2 + D-Ribulose5-phosphate  (cytosol_0)
   Genes: Aliivibrio_sp._A23_bc67__testmultiplegenomes.RAST.CDS.3117 or Aliivibrio_sp._A23_bc67__testmultiplegenomes.RAST.CDS.3117

13. 6-Phospho-D-gluconate hydro-lyase(2-dehydro-3-deoxy-6-phospho-D-gluconate-forming), EC 4.2.1.12
   6-Phospho-D-gluconate -> H2O + 2-Dehydro-3-deoxy-D-galactonate 6-phosphate  (cytosol_0)
   Genes: Aliivibrio_sp._A23_bc67__testmultiplegenomes.RAST.CDS.1707

14. ATP:D-Gluconate 6-phosphotransferase, EC 2.7.1.12
   ATP + GLCN -> ADP + H+ + 6-Phospho-D-gluconate  (cytosol_0)
   Genes: Aliivibrio_sp._A23_bc67__testmultiplegenomes.RAST.CDS.1706

15. ATP:D-ribose 5-phosphotransferase, EC 2.7.1.15
   ATP + D-Ribose -> ADP + H+ + ribose-5-phosphate  (cytosol_0)
   Genes: Aliivibrio_sp._A23_bc67__testmultiplegenomes.RAST.CDS.1468

16. 2-Deoxy-D-ribose 1-phosphate 1,5-phosphomutase, EC 5.4.2.7
   deoxyribose-1-phosphate <-> deoxyribose-5-phosphate  (cytosol_0)
   Genes: Aliivibrio_sp._A23_bc67__testmultiplegenomes.RAST.CDS.2525

17. Deoxyribokinase, EC 2.7.1.15
   ADP + H+ + deoxyribose-5-phosphate <-> ATP + Thyminose  (cytosol_0)
   Genes: Aliivibrio_sp._A23_bc67__testmultiplegenomes.RAST.CDS.1468

Subsystem: Pentose phosphate pathway